PpGpp biosynthesis in Limnochorda pilosa

Class: Purine metabolism. Proteins placed by automatic annotation (unreviewed entries).

Sub-pathway: ppGpp from GTP
Step 1 of 2: GTP diphosphokinase (EC 2.7.6.5). Genes: LIP_2632 (A0A0K2SN83)
  GTP + ATP = guanosine 3'-diphosphate 5'-triphosphate + AMP [RHEA:22088]
